# Lipid metabolism > fatty acid biosynthesis > mitochondrial fatty acid synthase (mtFAS) system > hydroxyacyl-ACP dehydratase (mtHD)

Organism: Carpinus fangiana
Source: MapMan bin assignment (PLAZA 5.0)

Genes assigned to this bin (1):
- Cfa011364

Identifier: 5.1.5.6
Parent bin: Lipid metabolism > fatty acid biosynthesis > mitochondrial fatty acid synthase (mtFAS) system
